L-histidine degradation into L-glutamate in Cyanoderma ruficeps

Class: Amino-acid degradation. Proteins placed by automatic annotation (unreviewed entries).

Sub-pathway: N-formimidoyl-L-glutamate from L-histidine
Step 1 of 3: histidine ammonia-lyase (EC 4.3.1.3). Genes: ENSCRFG00000004328.1 (A0A8C3NZU8)
  L-histidine = trans-urocanate + NH4(+) [RHEA:21232]
Step 2 of 3: urocanate hydratase (EC 4.2.1.49). Genes: ENSCRFG00000004191.1 (A0A8C3P1J3)
  4-imidazolone-5-propanoate = trans-urocanate + H2O [RHEA:13101]
Step 3 of 3: imidazolonepropionase (EC 3.5.2.7). Genes: ENSCRFG00000004363.1 (A0A8C3P215)
  4-imidazolone-5-propanoate + H2O = N-formimidoyl-L-glutamate [RHEA:23660]

Not placed at a step:
Other members. Genes: ENSCRFG00000011479.1 (A0A8C3R239)
